Propanoate metabolism in Streptomyces glauciniger CGMCC 4 1858
Subsystem of EMBL GEMs Streptomyces glauciniger CGMCC 4 1858, a genome-scale metabolic model of Streptomyces glauciniger CGMCC 4 1858. It holds 3 reactions and 8 genes.
The model file names no subsystems; reactions are grouped by the subsystem or pathway that their identifiers have in BiGG, VMH, KEGG or MetaCyc, so a group may be only a fragment of its pathway.

1. Acetyl-CoA synthase (propionate), EC 6.2.1.17
   ATP + CoA + Propionate (n-C3:0) => AMP + Propanoyl-CoA + Diphosphate  (cytosol)
   Genes: WP_089222882.1 or WP_089225273.1 or WP_089226845.1

2. Propionyl-CoA carboxylase, EC 6.4.1.3
   ATP + Bicarbonate + Propanoyl-CoA => ADP + H+ + (S)-Methylmalonyl-CoA + Phosphate  (cytosol)
   Genes: (WP_089224321.1 and WP_089227098.1) or (WP_089225909.1 and WP_089227097.1) or (WP_089227097.1 and WP_089227098.1)

3. (S)-Methylmalonate semialdehyde:NAD+ oxidoreductase (CoA-propanoylating), EC 1.2.1.27
   CoA + NAD+ + (S)-Methylmalonate semialdehyde => CO2 + NADH + Propanoyl-CoA  (cytosol)
   Genes: WP_089224909.1